Pathway: Integrated stress response (ISR) signaling pathway - Francisella frigiditurris
KEGG pathway frc04156
Organism: Francisella frigiditurris (Prokaryotes > Bacteria > other Gammaproteobacteria > Francisella)
Projected from a reference pathway through KEGG orthologs, so not all of it need apply to this organism.
Class: Cellular Processes > Cell growth and death

Genes
  KX01_146: hsp90 family protein [K04079]
  KX01_585: tRNA-Met [K14230]
  KX01_697: tRNA-Met [K14230]
  KX01_791: tRNA-Met [K14230]
  dnaK (KX01_1607): chaperone protein DnaK [K04043]
  groL (KX01_58): chaperonin GroL [K04077; EC 5.6.1.7]
